Pathway: D-Amino acid metabolism - Alligator mississippiensis (American alligator)
KEGG pathway amj00470
Organism: Alligator mississippiensis (American alligator) (Eukaryotes > Animals > Reptiles > Crocodylia)
Genes are placed on KEGG's reference pathway by orthology. The organism may not use every step.
Class: Metabolism > Metabolism of other amino acids

Reactions
  cis-4-Hydroxy-D-proline => 1-Pyrroline-4-hydroxy-2-carboxylate. cis-4-Hydroxy-D-proline + Oxygen <=> 1-Pyrroline-4-hydroxy-2-carboxylate + Hydrogen peroxide (R04221, EC 1.4.3.3). Catalysed by D-amino-acid oxidase: DAO (102564813).
  D-Ornithine => 5-Amino-2-oxopentanoic acid. D-Ornithine + H2O + Oxygen <=> 5-Amino-2-oxopentanoic acid + Ammonia + Hydrogen peroxide (R02457, EC 1.4.3.3). Catalysed by D-amino-acid oxidase: DAO.
  D-Arginine => 5-Guanidino-2-oxopentanoate. D-Arginine + H2O + Oxygen <=> 5-Guanidino-2-oxopentanoate + Ammonia + Hydrogen peroxide (R02923, EC 1.4.3.3). Catalysed by D-amino-acid oxidase: DAO.
  D-Aspartate => Oxaloacetate. D-Aspartate + H2O + Oxygen <=> Oxaloacetate + Ammonia + Hydrogen peroxide (R00359, EC 1.4.3.1). Catalysed by D-aspartate oxidase: DDO (102563089).
  D-Glutamine => D-Glutamate. D-Glutamine + H2O <=> D-Glutamate + Ammonia (R01579, EC 3.5.1.2). Catalysed by glutaminase: GLS (102573122).
  D-Glutamate => 5-Oxo-D-proline. D-Glutamate <=> 5-Oxo-D-proline + H2O (R01583, EC 4.2.1.48). Catalysed by D-glutamate cyclase: DGLUCY (102576478).
  D-Serine <=> Pyruvate. D-Serine <=> Pyruvate + Ammonia (R00221, EC 4.3.1.18). Catalysed by D-serine ammonia-lyase: CHDSD (102568430).
  D-Proline => 1-Pyrroline-2-carboxylate. D-Proline + Oxygen <=> 1-Pyrroline-2-carboxylate + Hydrogen peroxide (R02894, EC 1.4.3.3). Catalysed by D-amino-acid oxidase: DAO.
